# RNA biosynthesis > transcriptional regulation > transcriptional repression > PPD-KIX repressor complex > component PEAPOD

Organism: Tarenaya hassleriana
Source: MapMan bin assignment (PLAZA 5.0)

Genes assigned to this bin (2):
- THA.LOC104803050
- THA.LOC104808573

Identifier: 15.5.51.7.1
Parent bin: RNA biosynthesis > transcriptional regulation > transcriptional repression > PPD-KIX repressor complex
